# Tp7g29590 targets

Organism: Thellungiella parvula
Source: PlantRegMap
Method: promoter motif matches that lie in conserved elements or pass the FunTFBS conservation filter

Targets with a functional binding site (FunTFBS) (26):
Tp1g05350, Tp1g05360, Tp1g17290, Tp1g22630, Tp2g16240, Tp2g23390, Tp2g29750, Tp3g07270, Tp3g27810, Tp3g31170, Tp4g15670, Tp4g29200, Tp5g04260, Tp5g04270, Tp5g05790, Tp5g10310, Tp5g13410, Tp5g25990, Tp6g00420, Tp6g16550, Tp6g21350, Tp6g25200, Tp6g37510, Tp7g17610, Tp7g18550,
Tp7g24080

Targets with a motif in a conserved element (104):
Tp7g28380, Tp6g17520, Tp3g21520, Tp5g36020, Tp7g28440, Tp2g28760, Tp4g16530, Tp3g06440, Tp5g30490, Tp1g00460, Tp1g08160, Tp5g30260, Tp3g04470, Tp4g21540, Tp2g04800, Tp6g22580, Tp3g10210, Tp7g02050, Tp6g40150, Tp4g00150, Tp2g08900, Tp1g37370, Tp6g27950, Tp5g07580, Tp7g37000,
Tp7g17220, Tp5g08850, Tp3g20770, Tp1g38750, Tp6g37600, Tp4g17290, Tp4g21580, Tp7g28230, Tp2g24290, Tp2g15520, Tp6g13560, Tp6g34200, Tp2g25240, Tp4g18530, Tp6g14530, Tp5g29170, Tp3g00170, Tp4g28400, Tp3g02780, Tp5g14500, Tp5g07160, Tp5g05050, Tp6g17070, Tp2g27180, Tp3g16480,
Tp3g29120, Tp6g13480, Tp2g30360, Tp6g40770, Tp1g15980, Tp7g26220, Tp3g00840, Tp4g27850, Tp6g26110, Tp1g31990, Tp6g17100, Tp2g26860, Tp1g01830, Tp7g23920, Tp3g00240, Tp7g19210, Tp2g20970, Tp7g11740, Tp3g06430, Tp2g04680, Tp1g17150, Tp4g15830, Tp1g15720, Tp6g20090, Tp7g25220,
Tp2g26810, Tp3g11200, Tp3g20550, Tp6g18920, Tp2g05330, Tp1g04790, Tp1g21020, Tp2g18720, Tp2g10540, Tp4g22430, Tp7g30030, Tp4g16130, Tp7g12490, Tp3g13920, Tp6g35510, Tp2g17320, Tp6g37640, Tp5g08700, Tp6g12300, Tp6g38190, Tp2g15510, Tp5g07460, Tp5g00330, Tp2g09290, Tp6g27350,
Tp3g15580, Tp6g17530, Tp5g25590, Tp1g34440
